MapMan bin: Lipid metabolism > fatty acid biosynthesis > plastidial fatty acid synthase (ptFAS) system > hydroxyacyl-ACP dehydratase (ptHD)
Species: Physcomitrium patens
Database: MapMan bin assignment (PLAZA 5.0)
Identifier: 5.1.4.3
Parent bin: Lipid metabolism > fatty acid biosynthesis > plastidial fatty acid synthase (ptFAS) system

Genes assigned to this bin (3):
- LOC112276754 (uncharacterized LOC112276754)
- LOC112291006 (uncharacterized LOC112291006)
- Pp3c23_11330
